Chondroitin sulfate biosynthesis in Chlorocebus sabaeus

Class: Glycan metabolism. Proteins placed by automatic annotation (unreviewed entries).

Member: protein xylosyltransferase (EC 2.4.2.26). Genes: ENSCSAG00000005387.1 (A0A0D9QZ82), ENSCSAG00000007962.1 (A0A0D9R6I3)
  L-seryl-[protein] + UDP-alpha-D-xylose = 3-O-(beta-D-xylosyl)-L-seryl-[protein] + UDP + H(+) [RHEA:50192]
